Organism: Neolewinella litorea. Proteins placed by automatic annotation (unreviewed entries).

Sub-pathway: phenylpyruvate from prephenate
Step 1 of 1: prephenate dehydratase (EC 4.2.1.51). Genes: E4021_00840 (A0A4S4NML9)
  prephenate + H(+) = 3-phenylpyruvate + CO2 + H2O [RHEA:21648]

Pathway: L-phenylalanine biosynthesis (amino-acid biosynthesis) in Neolewinella litorea.
